Organism: Brachybacterium nesterenkovii. Proteins placed by automatic annotation (unreviewed entries).

Other members. Genes: pafA (FM110_02780, A0A1X6WUM5)

Pathway: protein pupylation (protein modification) in Brachybacterium nesterenkovii.
